Path2Models BMID000000140230: Lysine degradation
Organism: Candida dubliniensis (strain CD36 / ATCC MYA-646 / CBS 7987 / NCPF 3949 / NRRL Y-17841)
15 reactions and 15 genes.
The model assigns no subsystems; reactions are grouped by the KEGG pathway of their KEGG reaction, so a group may be only a fragment of its pathway. Arrows are two-way because the pipeline did not curate directions.

1. Acetyl-CoA:acetyl-CoA C-acetyltransferase, EC 2.3.1.16, 2.3.1.9
   CoA + acetoacetyl-CoA(4-) ⇌ 2 acetyl-CoA(4-)  (intracellular)
   Genes: ERG10

2. N6-(L-1,3-Dicarboxypropyl)-L-lysine:NADP+ oxidoreductase, EC 1.5.1.10, 1.5.1.9
   H2O + L-saccharopine + NADP(+) ⇌ H(+) + allysine zwitterion + NADPH + L-glutamate  (intracellular)
   Genes: LYS9

3. L-2-Aminoadipate-6-semialdehyde:NAD+ 6-oxidoreductase, EC 1.2.1.-, 1.2.1.31
   H2O + allysine zwitterion + NAD(+) ⇌ 2 H(+) + NADH(2-) + L-2-aminoadipate  (intracellular)
   Genes: LYS2

4. L-2-aminoadipate:2-oxoglutarate aminotransferase, EC 2.6.1.39
   2-oxoglutarate + L-2-aminoadipate ⇌ 2-oxoadipate(2-) + L-glutamate  (intracellular)
   Genes: ARO8

5. 2-Oxoadipate:lipoamde 2-oxidoreductase(decarboxylating and acceptor-succinylating), EC 1.2.4.2
   2 H(+) + 2-oxoadipate(2-) + Enzyme N6-(lipoyl)lysine ⇌ CO(2) + [Dihydrolipoyllysine-residue succinyltransferase] S-glutaryldihydrolipoyllysine  (intracellular)
   Genes: KGD1

6. Glutaryl-CoA:dihydrolipoamide S-succinyltransferase, EC 2.3.1.61
   dihydrolipoylprotein + glutaryl-CoA(5-) ⇌ CoA + [Dihydrolipoyllysine-residue succinyltransferase] S-glutaryldihydrolipoyllysine  (intracellular)
   Genes: KGD2

7. N6-(L-1,3-Dicarboxypropyl)-L-lysine:NAD+ oxidoreductase, EC 1.5.1.9
   H2O + L-saccharopine + NAD(+) ⇌ H(+) + NADH(2-) + allysine zwitterion + L-glutamate  (intracellular)
   Genes: LYS9

8. L-2-Aminoadipate-6-semialdehyde:NADP+ 6-oxidoreductase, EC 1.2.1.31
   H2O + allysine zwitterion + NADP(+) ⇌ 2 H(+) + L-2-aminoadipate + NADPH  (intracellular)
   Genes: LYS2

9. N6-(L-1,3-Dicarboxypropyl)-L-lysine:NAD+ oxidoreductase (L-lysine-forming), EC 1.5.1.7
   H2O + L-saccharopine + NAD(+) ⇌ H(+) + NADH(2-) + 2-oxoglutarate + L-lysinium(1+)  (intracellular)
   Genes: LYS1

10. N6-(L-1,3-Dicarboxypropyl)-L-lysine:NADP+ oxidoreductase (L-lysine-forming), EC 1.5.1.7, 1.5.1.8
   H2O + L-saccharopine + NADP(+) ⇌ H(+) + 2-oxoglutarate + NADPH + L-lysinium(1+)  (intracellular)
   Genes: LYS1

11. 4-Trimethylammoniobutanal:NAD+ 1-oxidoreductase, EC 1.2.1.3, 1.2.1.47
   H2O + NAD(+) + 4-trimethylammoniobutanal ⇌ 2 H(+) + NADH(2-) + 4-(trimethylammonio)butanoate  (intracellular)
   Genes: ALD5

12. Butanoyl-CoA:(acceptor) 2,3-oxidoreductase, EC 1.3.1.44, 1.3.8.1, 1.3.99.2
   H(+) + NADH(2-) + crotonoyl-CoA(4-) ⇌ butanoyl-CoA + NAD(+)  (intracellular)
   Genes: CD36_34410 or POX1 or PXP2 or POX1-3

13. S-adenosyl-L-methionine:cytochrome-c-L-lysine N6-methyltransferase, EC 2.1.1.43, 2.1.1.59, 2.1.1.60
   S-adenosyl-L-homocysteine + Protein N6,N6,N6-trimethyl-L-lysine ⇌ S-adenosyl-L-methionine + protein N6,N6-dimethyl-L-lysine  (intracellular)
   Genes: SET1 or SET2 or DOT1

14. S-adenosyl-L-methionine:cytochrome-c-L-lysine N6-methyltransferase, EC 2.1.1.43, 2.1.1.59, 2.1.1.60
   S-adenosyl-L-homocysteine + protein N6,N6-dimethyl-L-lysine ⇌ S-adenosyl-L-methionine + Protein N6-methyl-L-lysine  (intracellular)
   Genes: SET1 or SET2 or DOT1

15. R03875, EC 2.1.1.43, 2.1.1.59, 2.1.1.60
   H(+) + S-adenosyl-L-homocysteine + Protein N6-methyl-L-lysine ⇌ S-adenosyl-L-methionine + Protein lysine  (intracellular)
   Genes: SET1 or SET2 or DOT1